PAAT
Organism: Homo sapiens

Predicted complexes listed under this subunit:
- CALHM5, PAAT [hu.MAP3]
- DOCK10, DOCK9, PAAT [hu.MAP2]
- DOCK11, PAAT [hu.MAP2, hu.MAP3]
- DOCK11, DOCK10, DOCK9, PAAT [hu.MAP2]